Organism: Solanum tuberosum
Source: MapMan bin assignment (Mercator4 v7, UniTato)

Genes assigned to this bin (1):
- Soltu.DM.07G016980

MapMan bin: Cell division > cell cycle organisation > chromatin condensation > condensin I/II complex > condensin-I-specific components > regulatory Kleisin component *(CAP-H)
Identifier: 12.2.2.1.3.3
Parent bin: Cell division > cell cycle organisation > chromatin condensation > condensin I/II complex > condensin-I-specific components
